Cofactor biosyntheses

Organism: Medicago truncatula
Source: Plant Reactome R-MTR-2867929

Inferred computationally, by protein orthology, from the curated rice pathway; names of forms and residue numbers follow that pathway's proteins.

Part of: Metabolism and regulation
Contains the pathways:
- Ascorbate biosynthesis
- Biotin biosynthesis II
- Chlorophyll a biosynthesis I
- Chlorophyll a biosynthesis II
- Chlorophyll cycle
- Flavin biosynthesis
- Folate polyglutamylation I
- Folate polyglutamylation II
- Gamma-glutamyl cycle
- Glutathione biosynthesis
- Glutathione redox reactions I
- Glutathione redox reactions II
- Methylerythritol phosphate pathway
- NAD biosynthesis I (from aspartate)
- Pantothenate and coenzyme A biosynthesis III
- Pantothenate biosynthesis I
- Pantothenate biosynthesis II
- Pantothenate biosynthesis III
- Phylloquinone biosynthesis
- Pyridoxal 5'-phosphate biosynthesis
- Pyridoxal 5'-phosphate salvage pathway
- Pyridoxamine anabolism
- Tetrahydrofolate biosynthesis I
- Tetrahydrofolate biosynthesis II
- Tetrapyrrole biosynthesis I
- Thiamine biosynthesis
- Vitamin E biosynthesis

Members (sub-pathways included) (113): HPD, LOC11405162, LOC11405342, LOC11405718, LOC11405917, LOC11406222, LOC11406810, LOC11407105, LOC11407137, LOC11408143, LOC11410880, LOC11411922, LOC11412806, LOC11413255, LOC11415341, LOC11415421, LOC11415422, LOC11416437, LOC11417966, LOC11418039, LOC11418835, LOC11420447, LOC11421070, LOC11421860, LOC11422203, LOC11422377, LOC11422868, LOC11423221, LOC11424195, LOC11425430, LOC11426025, LOC11426139, LOC11427109, LOC11427230, LOC11428805, LOC11429316, LOC11429739, LOC11429807, LOC11430124, LOC11431305, LOC11432476, LOC11432980, LOC11433008, LOC11433125, LOC11434240, LOC11434432, LOC11434475, LOC11434910, LOC11436930, LOC11437561, LOC11438073, LOC11438136, LOC11438335, LOC11439216, LOC11439453, LOC11440565, LOC11441634, LOC11443066, LOC11444467, LOC11446047, LOC120577437, LOC120579898, LOC120580006, LOC120580007, LOC120580108, LOC25481971, LOC25482149, LOC25482489, LOC25484346, LOC25484476, LOC25484487, LOC25484488, LOC25484645, LOC25489027, LOC25490472, LOC25491230, LOC25491852, LOC25491946, LOC25492711, LOC25493426, LOC25493697, LOC25494363, LOC25495274, LOC25495385, LOC25495905, LOC25495943, LOC25497434, LOC25498789, LOC25499506, LOC25499508, LOC25499717, LOC25500270, LOC25500655, LOC25500823, LOC25501368, LOC25502053, LOC25502236, LOC25502792, gene16027, gene16642, gene22062, gene23681, gene27982, gene33231, gene4108, gene42723, gene44126, gene44127, gene44128, gene44129, gene4567, gene6476, gene720